Fatty acid biosynthesis in Marisediminitalea alba

Class: Lipid metabolism. Proteins placed by automatic annotation (unreviewed entries).

Member: enoyl-[acyl-carrier-protein] reductase (NADH) (EC 1.3.1.9); trans-2-enoyl-CoA reductase (NAD(+)) (EC 1.3.1.44). Genes: fabV (C6Y40_06020, A0A2S9VDF2)
  a 2,3-saturated acyl-[ACP] + NAD(+) = a (2E)-enoyl-[ACP] + NADH + H(+) [RHEA:10240]
  a 2,3-saturated acyl-CoA + NAD(+) = a (2E)-enoyl-CoA + NADH + H(+) [RHEA:18177]
Member: beta-ketoacyl-[acyl-carrier-protein] synthase III (EC 2.3.1.180). Genes: fabH (C6Y40_18215, A0A2S9V6R2)
  malonyl-[ACP] + acetyl-CoA + H(+) = 3-oxobutanoyl-[ACP] + CO2 + CoA [RHEA:12080]
Member: 3-hydroxyacyl-[acyl-carrier-protein] dehydratase (EC 4.2.1.59); trans-2-decenoyl-[acyl-carrier-protein] isomerase (EC 5.3.3.14). Genes: fabA (C6Y40_21015, A0A2S9V5C9)
  a (3R)-hydroxyacyl-[ACP] = a (2E)-enoyl-[ACP] + H2O [RHEA:13097]
  (3R)-hydroxydecanoyl-[ACP] = (2E)-decenoyl-[ACP] + H2O [RHEA:41860]
  (2E)-decenoyl-[ACP] = (3Z)-decenoyl-[ACP] [RHEA:23568]
Member: 3-oxoacyl-[acyl-carrier-protein] reductase (EC 1.1.1.100). Genes: fabG (C6Y40_18205, A0A2S9V6P1)
  a (3R)-hydroxyacyl-[ACP] + NADP(+) = a 3-oxoacyl-[ACP] + NADPH + H(+) [RHEA:17397]
Member: beta-ketoacyl-[acyl-carrier-protein] synthase I (EC 2.3.1.41). Genes: C6Y40_06775 (A0A2S9VDG2)
  a fatty acyl-[ACP] + malonyl-[ACP] + H(+) = a 3-oxoacyl-[ACP] + holo-[ACP] + CO2 [RHEA:22836]
  (3Z)-decenoyl-[ACP] + malonyl-[ACP] + H(+) = 3-oxo-(5Z)-dodecenoyl-[ACP] + holo-[ACP] + CO2 [RHEA:54940]
Member: beta-ketoacyl-[acyl-carrier-protein] synthase I (EC 2.3.1.41); beta-ketoacyl-[acyl-carrier-protein] synthase II (EC 2.3.1.179). Genes: fabF (C6Y40_18195, A0A2S9V6R0)
  a fatty acyl-[ACP] + malonyl-[ACP] + H(+) = a 3-oxoacyl-[ACP] + holo-[ACP] + CO2 [RHEA:22836]
  (9Z)-hexadecenoyl-[ACP] + malonyl-[ACP] + H(+) = 3-oxo-(11Z)-octadecenoyl-[ACP] + holo-[ACP] + CO2 [RHEA:55040]
Other members. Genes: acpP (C6Y40_18200, A0A2S9V6Y2), C6Y40_02035 (A0A2S9VFP7)
